Galactose metabolism in Pelusios castaneus

Class: Carbohydrate metabolism. Proteins placed by automatic annotation (unreviewed entries).

Member: aldose 1-epimerase (EC 5.1.3.3). Genes: ENSPCEG00000016954.1 (A0A8C8SMJ7)
  alpha-D-glucose = beta-D-glucose [RHEA:10264]
  alpha-D-galactose = beta-D-galactose [RHEA:28675]
Member: UDP-glucose--hexose-1-phosphate uridylyltransferase (EC 2.7.7.12). Genes: ENSPCEG00000012555.1 (A0A8C8S7L6)
  alpha-D-galactose 1-phosphate + UDP-alpha-D-glucose = alpha-D-glucose 1-phosphate + UDP-alpha-D-galactose [RHEA:13989]
Member: UDP-glucose 4-epimerase (EC 5.1.3.2); UDP-N-acetylglucosamine 4-epimerase (EC 5.1.3.7). Genes: ENSPCEG00000019439.1 (A0A8C8SVS7)
  UDP-alpha-D-glucose = UDP-alpha-D-galactose [RHEA:22168]
  UDP-N-acetyl-alpha-D-glucosamine = UDP-N-acetyl-alpha-D-galactosamine [RHEA:20517]
